L-leucine biosynthesis in Streptomyces zinciresistens K42

Class: Amino-acid biosynthesis. Proteins placed by automatic annotation (unreviewed entries).

Sub-pathway: L-leucine from 3-methyl-2-oxobutanoate
Step 1 of 4: 2-isopropylmalate synthase (EC 2.3.3.13). Genes: leuA (SZN_32756, G2GLZ9)
  3-methyl-2-oxobutanoate + acetyl-CoA + H2O = (2S)-2-isopropylmalate + CoA + H(+) [RHEA:21524]
Step 2 of 4: 3-isopropylmalate dehydratase (EC 4.2.1.33). Genes: leuD (SZN_25150, G2GHP3), leuC (SZN_25155, G2GHP4)
  (2R,3S)-3-isopropylmalate = (2S)-2-isopropylmalate [RHEA:32287]
Step 3 of 4: 3-isopropylmalate dehydrogenase (EC 1.1.1.85). Genes: leuB (SZN_16205, G2GCK5)
  (2R,3S)-3-isopropylmalate + NAD(+) = 4-methyl-2-oxopentanoate + CO2 + NADH [RHEA:32271]
Step 4 of 4: branched-chain-amino-acid transaminase (EC 2.6.1.42). Genes: SZN_16210 (G2GCK6)
  L-valine + 2-oxoglutarate = 3-methyl-2-oxobutanoate + L-glutamate [RHEA:24813]
  L-leucine + 2-oxoglutarate = 4-methyl-2-oxopentanoate + L-glutamate [RHEA:18321]
  L-isoleucine + 2-oxoglutarate = (S)-3-methyl-2-oxopentanoate + L-glutamate [RHEA:24801]
